T cell receptor signaling pathway - Bos indicus (zebu cattle)
KEGG pathway biu04660
Organism: Bos indicus (zebu cattle) (Eukaryotes > Animals > Mammals > Artiodactyla)
The steps and any description are KEGG's general ones. This genome's genes are matched to them by orthology.
Class: Organismal Systems > Immune system

Activation of T lymphocytes is a key event for an efficient response of the immune system. It requires the involvement of the T-cell receptor (TCR) as well as costimulatory molecules such as CD28. Engagement of these receptors through the interaction with a foreign antigen associated with major histocompatibility complex molecules and CD28 counter-receptors B7.1/B7.2, respectively, results in a series of signaling cascades. These cascades comprise an array of protein-tyrosine kinases, phosphatases, GTP-binding proteins and adaptor proteins that regulate generic and specialised functions, leading to T-cell proliferation, cytokine production and differentiation into effector cells.

[Interactions and regulation (reference wiring, genes placed by orthology)]
PTPRC activates LCK and FYN by dephosphorylation.
FYN activates LCK and ZAP70 by phosphorylation.
LCK activates ZAP70 by phosphorylation.
ZAP70 binds CD247 and DLG1.
ZAP70 activates MAPK14/MAPK13, LAT and LCP2 by phosphorylation.
CD247 binds FYN (phosphorylation).
DLG1 binds MAPK14/MAPK13.
MAPK14/MAPK13 indirectly activates NFATC2/NFATC1/NFATC3.
NFATC2/NFATC1/NFATC3 induces expression of IL2, IL4, IL5, IL10, IFNG, CSF2, TNF and CDK4.
LAT binds GRAP2.
GRAP2 binds LCP2.
CD4/CD8A/CD8B binds LCK.
CD3E binds FYN (phosphorylation).
CBLB inhibits LCK and FYN by ubiquitination.
CBLB inhibits ZAP70 by ubiquitination.
NCK1/NCK2 binds LCP2.
NCK1/NCK2 activates PAK1 group (PAK1, PAK3, PAK5, PAK6) by phosphorylation.
GRB2 binds LAT.
GRB2 activates SOS1/SOS2.
SOS1/SOS2 activates RASGRP1.
RASGRP1 activates KRAS/NRAS/109560940 [HRAS].
KRAS/NRAS/109560940 [HRAS] acts indirectly on FOS/JUN.
KRAS/NRAS/109560940 [HRAS] activates RAF1.
RAF1 activates MAP2K1/MAP2K2 by phosphorylation.
MAP2K1/MAP2K2 activates MAPK3/MAPK1 by phosphorylation.
MAPK3/MAPK1 activates FOS/JUN by phosphorylation.
FOS/JUN induces expression of IL2, IL4, IL5, IL10, IFNG, CSF2, TNF and CDK4.
ITK/TEC binds LCP2.
ITK/TEC activates VAV2/VAV1/VAV3 and PLCG1 by phosphorylation.
VAV2/VAV1/VAV3 binds LCP2.
VAV2/VAV1/VAV3 activates CDC42/RHOA.
PLCG1 binds LCP2 and LAT.
PLCG1 is linked to PRKCQ and RASGRP1 via Diacylglycerol.
PLCG1 activates D-myo-Inositol 1,4,5-trisphosphate.
PRKCQ activates MAP3K7.
PRKCQ activates CARD11 by phosphorylation.
MAP3K7 activates IKBKB by phosphorylation.
IKBKB phosphorylates NFKBIB/NFKBIA/NFKBIE.
NFKBIB/NFKBIA/NFKBIE dissociates from NFKB1/RELA.
NFKB1/RELA induces expression of IL2, IL4, IL5, IL10, IFNG, CSF2, TNF and CDK4.
Calcium cation activates PPP3CC group (PPP3CC, PPP3CB, PPP3CA, PPP3R1, PPP3R2).
PPP3CC group activates NFATC2/NFATC1/NFATC3 by dephosphorylation.
PTPN6 binds PDCD1 and CTLA4.
PTPN6 inhibits ZAP70, CD247 and PIK3CB group (PIK3CB, PIK3CD, PIK3CA, PIK3R1, PIK3R2, PIK3R3) by dephosphorylation.
PIK3CB group is linked to AKT2/AKT3 via Phosphatidylinositol-3,4,5-trisphosphate.
PIK3CB group is linked to PDPK1 (relation type not given).
PDPK1 activates AKT2/AKT3 by phosphorylation.
AKT2/AKT3 activates MAP3K8 by phosphorylation.
MAP3K8 activates MAP3K14 by phosphorylation.
MAP3K14 activates the complex of IKBKB + CHUK by phosphorylation.
BCL10 binds MAP3K7.
MAP2K7 activates MAP3K7 and MAPK9/MAPK10/MAPK8 by phosphorylation.
MAPK9/MAPK10/MAPK8 activates FOS/JUN by phosphorylation.
ICOS activates CD40LG and PIK3CB group.
CD28 activates GRB2 and PIK3CB group.

[Genes]
CD3D (109569960): T-cell surface glycoprotein CD3 delta chain [K06450]
CD3E (109569940): T-cell surface glycoprotein CD3 epsilon chain [K06451]
CD3G (109569992): T-cell surface glycoprotein CD3 gamma chain [K06452]
CD247 (109577671): T-cell surface glycoprotein CD3 zeta chain isoform X1 [K06453]
CD4 (109558922): T-cell surface glycoprotein CD4 [K06454]
CD8A (109566151): T-cell surface glycoprotein CD8 alpha chain [K06458]
CD8B (109566150): T-cell surface glycoprotein CD8 beta chain [K06459]
PTPRC (109570498): receptor-type tyrosine-protein phosphatase C [K06478; EC 3.1.3.48]
LCK (109572368): tyrosine-protein kinase Lck [K05856; EC 2.7.10.2]
FYN (109563811): tyrosine-protein kinase Fyn isoform X1 [K05703; EC 2.7.10.2]
ZAP70 (109565800): tyrosine-protein kinase ZAP-70 isoform X1 [K07360; EC 2.7.10.2]
LCP2 (109574975): lymphocyte cytosolic protein 2 isoform X1 [K07361]
LAT (109578681): linker for activation of T-cells family member 1 isoform X1 [K07362]
ITK (109562249): tyrosine-protein kinase ITK/TSK [K07363; EC 2.7.10.2]
TEC (109560451): tyrosine-protein kinase Tec isoform X1 [K07364; EC 2.7.10.2]
NCK1 (109560012): cytoplasmic protein NCK1 isoform X1 [K07365]
NCK2 (109566126): cytoplasmic protein NCK2 [K19862]
VAV2 (109565687): LOW QUALITY PROTEIN: guanine nucleotide exchange factor VAV2 [K05730]
VAV1 (109560955): proto-oncogene vav [K05730]
VAV3 (109556793): guanine nucleotide exchange factor VAV3 [K05730]
GRAP2 (109559835): GRB2-related adapter protein 2 [K07366]
GRB2 (109574040): growth factor receptor-bound protein 2 [K04364]
PAK1 (109554525): serine/threonine-protein kinase PAK 1 [K04409; EC 2.7.11.1]
PAK3 (109555415): serine/threonine-protein kinase PAK 3 [K05733; EC 2.7.11.1]
PAK5 (109567943): serine/threonine-protein kinase PAK 5 [K05736; EC 2.7.11.1]
PAK6 (109564925): serine/threonine-protein kinase PAK 6 [K05735; EC 2.7.11.1]
RHOA (109576171): transforming protein RhoA [K04513]
CDC42 (109574100): cell division control protein 42 homolog [K04393]
DLG1 (109562672): disks large homolog 1 [K12076]
MAPK14 (109577010): mitogen-activated protein kinase 14 isoform X1 [K04441; EC 2.7.11.24]
MAPK13 (109577419): mitogen-activated protein kinase 13 [K04441; EC 2.7.11.24]
PLCG1 (109567698): 1-phosphatidylinositol 4,5-bisphosphate phosphodiesterase gamma-1 [K01116; EC 3.1.4.11]
PPP3CC (109563107): serine/threonine-protein phosphatase 2B catalytic subunit gamma isoform isoform X1 [K04348; EC 3.1.3.16]
PPP3CB (109553732): serine/threonine-protein phosphatase 2B catalytic subunit beta isoform isoform X1 [K04348; EC 3.1.3.16]
PPP3CA (109560300): serine/threonine-protein phosphatase 2B catalytic subunit alpha isoform isoform X1 [K04348; EC 3.1.3.16]
PPP3R1 (109566227): calcineurin subunit B type 1 [K06268]
PPP3R2 (109563306): calcineurin subunit B type 2 [K06268]
NFATC1 (109577750): nuclear factor of activated T-cells, cytoplasmic 1 isoform X1 [K04446]
NFATC2 (109567554): nuclear factor of activated T-cells, cytoplasmic 2 isoform X1 [K17332]
NFATC3 (109572084): nuclear factor of activated T-cells, cytoplasmic 3 isoform X1 [K17333]
SOS1 (109566002): son of sevenless homolog 1 isoform X1 [K03099]
SOS2 (109564346): son of sevenless homolog 2 [K03099]
RASGRP1 (109564913): RAS guanyl-releasing protein 1 isoform X1 [K04350]
109560940: GTPase HRas-like [K02833]
KRAS (109559581): GTPase KRas isoform X1 [K07827]
NRAS (109555890): GTPase NRas [K07828]
RAF1 (109576053): LOW QUALITY PROTEIN: RAF proto-oncogene serine/threonine-protein kinase [K04366; EC 2.7.11.1]
MAP2K1 (109564697): dual specificity mitogen-activated protein kinase kinase 1 isoform X1 [K04368; EC 2.7.12.2]
MAP2K2 (109561751): dual specificity mitogen-activated protein kinase kinase 2 [K04369; EC 2.7.12.2]
MAPK3 (109578667): mitogen-activated protein kinase 3 [K04371; EC 2.7.11.24]
MAPK1 (109570973): mitogen-activated protein kinase 1 [K04371; EC 2.7.11.24]
FOS (109565363): proto-oncogene c-Fos [K04379]
JUN (109556235): transcription factor AP-1 [K04448]
PRKCQ (109567889): protein kinase C theta type [K18052; EC 2.7.11.13]
CARD11 (109578732): caspase recruitment domain-containing protein 11 isoform X1 [K07367]
BCL10 (109556122): B-cell lymphoma/leukemia 10 [K07368]
MALT1 (109577685): mucosa-associated lymphoid tissue lymphoma translocation protein 1 [K07369; EC 3.4.22.-]
MAP3K7 (109563902): mitogen-activated protein kinase kinase kinase 7 [K04427; EC 2.7.11.25]
MAP2K7 (109560948): dual specificity mitogen-activated protein kinase kinase 7 [K04431; EC 2.7.12.2]
MAPK9 (109561331): mitogen-activated protein kinase 9 isoform X1 [K04440; EC 2.7.11.24]
MAPK10 (109560650): mitogen-activated protein kinase 10 isoform X1 [K04440; EC 2.7.11.24]
MAPK8 (109553773): mitogen-activated protein kinase 8 isoform X1 [K04440; EC 2.7.11.24]
CHUK (109553086): inhibitor of nuclear factor kappa-B kinase subunit alpha isoform X1 [K04467; EC 2.7.11.10]
IKBKB (109553353): inhibitor of nuclear factor kappa-B kinase subunit beta [K07209; EC 2.7.11.10]
NFKB1 (109560296): LOW QUALITY PROTEIN: nuclear factor NF-kappa-B p105 subunit [K02580]
RELA (109554392): transcription factor p65 [K04735]
NFKBIA (109575581): NF-kappa-B inhibitor alpha [K04734]
NFKBIB (109572576): NF-kappa-B inhibitor beta [K02581]
NFKBIE (109577350): NF-kappa-B inhibitor epsilon [K05872]
CD28 (109569809): T-cell-specific surface glycoprotein CD28 [K06470]
ICOS (109569829): inducible T-cell costimulator [K06713]
CD40LG (109555532): CD40 ligand [K03161]
PIK3R1 (109574805): LOW QUALITY PROTEIN: phosphatidylinositol 3-kinase regulatory subunit alpha [K02649]
PIK3R2 (109561418): phosphatidylinositol 3-kinase regulatory subunit beta [K02649]
PIK3R3 (109556345): phosphoinositide-3-kinase regulatory subunit alpha/beta/delta [K02649]
PIK3CB (109559805): phosphatidylinositol 4,5-bisphosphate 3-kinase catalytic subunit beta isoform [K00922; EC 2.7.1.153]
PIK3CD (109570415): phosphatidylinositol 4,5-bisphosphate 3-kinase catalytic subunit delta isoform [K00922; EC 2.7.1.153]
PIK3CA (109557823): LOW QUALITY PROTEIN: phosphatidylinositol 4,5-bisphosphate 3-kinase catalytic subunit alpha isoform [K00922; EC 2.7.1.153]
PDPK1 (109578066): 3-phosphoinositide-dependent protein kinase 1 [K06276; EC 2.7.11.1]
AKT2 (109572496): RAC-beta serine/threonine-protein kinase [K04456; EC 2.7.11.1]
AKT3 (109570286): RAC-gamma serine/threonine-protein kinase isoform X1 [K04456; EC 2.7.11.1]
MAP3K8 (109568007): mitogen-activated protein kinase kinase kinase 8 isoform X1 [K04415; EC 2.7.11.25]
MAP3K14 (109574056): mitogen-activated protein kinase kinase kinase 14 [K04466; EC 2.7.11.25]
PDCD1 (109556613): programmed cell death protein 1 isoform X1 [K06744]
CTLA4 (109569818): cytotoxic T-lymphocyte protein 4 isoform X1 [K06538]
PTPN6 (109558908): tyrosine-protein phosphatase non-receptor type 6 isoform X1 [K05697; EC 3.1.3.48]
CBLB (109568926): E3 ubiquitin-protein ligase CBL-B isoform X1 [K22517; EC 2.3.2.27]
IL2 (109571028): interleukin-2 [K05429]
IL4 (109561213): interleukin-4 [K05430]
IL5 (109561216): interleukin-5 [K05428]
IL10 (109570808): interleukin-10 [K05443]
IFNG (109558719): interferon gamma [K04687]
CSF2 (109561218): granulocyte-macrophage colony-stimulating factor [K05427]
TNF (109577428): tumor necrosis factor [K03156]
CDK4 (109559308): cyclin-dependent kinase 4 [K02089; EC 2.7.11.22]

[Compounds on the reference map, across all species]
Calcium cation; Diacylglycerol; D-myo-Inositol 1,4,5-trisphosphate; Phosphatidylinositol-3,4,5-trisphosphate

[Related pathways]
MAPK signaling pathway; Calcium signaling pathway; NF-kappa B signaling pathway; Ubiquitin mediated proteolysis; PI3K-Akt signaling pathway; Cell adhesion molecules; Regulation of actin cytoskeleton
